Organism: Rhodohalobacter mucosus. Proteins placed by automatic annotation (unreviewed entries).

Sub-pathway: 7,8-dihydroneopterin triphosphate from GTP
Step 1 of 1: GTP cyclohydrolase I (EC 3.5.4.16). Genes: folE (DDZ15_06280, A0A316TQJ3), folE2 (DDZ15_06080, A0A316TQZ7)
  GTP + H2O = 7,8-dihydroneopterin 3'-triphosphate + formate + H(+) [RHEA:17473]

Pathway: 7,8-dihydroneopterin triphosphate biosynthesis (cofactor biosynthesis) in Rhodohalobacter mucosus.
